Organism: Medicago truncatula

Inferred computationally, by protein orthology, from the curated rice pathway; names of forms and residue numbers follow that pathway's proteins.

Steps:

Step 1: Binding of IPA1 and TBA1
Reaction: LOC11430800 → TB1:IPA1 (SPL14)
Takes place in: nucleoplasm
Where:
  TB1:IPA1 (SPL14) = complex of LOC11430800

Genes (1): LOC11430800

Name of the pathway: Underwater shoot and internode elongation
Plant Reactome R-MTR-9030908; GO: response to water (GO:0009415)

Part of: Response to submergence